L-methionine biosynthesis via salvage pathway in Tahibacter aquaticus

Class: Amino-acid biosynthesis. Proteins placed by automatic annotation (unreviewed entries).

Sub-pathway: L-methionine from S-methyl-5-thio-alpha-D-ribose 1-phosphate
Step 1 of 6: S-methyl-5-thioribose-1-phosphate isomerase (EC 5.3.1.23). Genes: mtnA (DFR29_11410, A0A4R6YPZ9)
  5-(methylsulfanyl)-alpha-D-ribose 1-phosphate = 5-(methylsulfanyl)-D-ribulose 1-phosphate [RHEA:19989]
  5-deoxy-alpha-D-ribose 1-phosphate = 5-deoxy-D-ribulose 1-phosphate [RHEA:61296]
Step 2 of 6: methylthioribulose 1-phosphate dehydratase (EC 4.2.1.109). Genes: mtnB (DFR29_10689, A0A4R6YY70)
  5-(methylsulfanyl)-D-ribulose 1-phosphate = 5-methylsulfanyl-2,3-dioxopentyl phosphate + H2O [RHEA:15549]
Step 3 of 6: acireductone synthase (EC 3.1.3.77). Genes: mtnC (DFR29_10687, A0A4R6YY68)
  5-methylsulfanyl-2,3-dioxopentyl phosphate + H2O = 1,2-dihydroxy-5-(methylsulfanyl)pent-1-en-3-one + phosphate [RHEA:21700]
Step 5 of 6: acireductone dioxygenase (Fe(2+)-requiring) (EC 1.13.11.54); acireductone dioxygenase (Ni(2+)-requiring) (EC 1.13.11.53). Genes: mtnD (DFR29_10688, A0A4R6YYB5)
  1,2-dihydroxy-5-(methylsulfanyl)pent-1-en-3-one + O2 = 4-methylsulfanyl-2-oxobutanoate + formate + 2 H(+) [RHEA:24504]
  1,2-dihydroxy-5-(methylsulfanyl)pent-1-en-3-one + O2 = 3-(methylsulfanyl)propanoate + CO + formate + 2 H(+) [RHEA:14161]
